Clusters of the STRING functional association network
Organism: Streptococcus iniae

Fatty acid synthase activity: fabZ, fabF, fabG, fabD, fabH
Mixed, incl. Peptidase M16, C-terminal, and Phosphopantetheine: APD31009.1, APD31120.1, APD31297.1, APD32408.1, acpP, APD32804.1, APD32805.1
Mixed, incl. Phospholipid metabolism, and AMP-binding enzyme: plsX, APD31486.1, APD31560.1, APD31671.1, pepV, plsY, APD32291.1, gpsA
Teichoic acid metabolic process: APD31585.1, dltA, dltB, dltC, dltD
Mtb iron assimilation by chelation, and Rhodanese-like domain: APD31275.1, sodA, APD31575.1, APD31576.1, APD31921.1, APD31922.1, APD31925.1, APD31926.1, APD32469.1, APD32470.1, APD32471.1, APD32694.1
Mtb iron assimilation by chelation: APD31275.1, APD31575.1, APD31576.1, APD31921.1, APD31922.1
Ribosomal protein: rpsE, rplQ, rpsI, rpmB, rplL, rpsP, rpmA, rplU, rplT, rpmI, rplS, rplK, rpsR, rpsF, rpmF, rpmG, rplI
Rhodanese-like domain, and Response to superoxide: sodA, APD32469.1, APD32470.1, APD32471.1, APD32694.1
Ribosomal protein: rpsE, rplQ, rpsI, rplL, rpsP, rpmA, rplU, rplS, rplK, rpsR, rpsF, rplI
Glyoxalase/Bleomycin resistance protein/Dihydroxybiphenyl dioxygenase, and Beta-lactamase: APD32071.1, APD32137.1, APD32867.1, APD32529.1, APD32868.1
Mixed, incl. Glycerol metabolic process, and Major intrinsic protein: APD32825.1, APD31408.1, APD31556.1, APD32077.1, APD32166.1, APD32167.1, dhaL, APD32169.1, APD32170.1, dhaK2, APD32394.1, APD32395.1, APD32396.1, glpO, glpK, APD32400.1, glyS, glyQ, APD32403.1, APD32404.1, APD32530.1
Mixed, incl. Glycerol metabolic process, and Major intrinsic protein: APD32825.1, APD31408.1, APD31556.1, APD32077.1, APD32166.1, APD32167.1, dhaL, APD32169.1, APD32170.1, dhaK2, APD32394.1, APD32395.1, APD32396.1, glpO, glpK, APD32530.1
Mixed, incl. Crp-type HTH domain, and Phosphoric diester hydrolase activity: APD32825.1, APD31408.1, APD31556.1, APD32077.1, APD32394.1, APD32395.1, APD32396.1, glpO, glpK, APD32530.1
Alditol phosphate metabolic process, and Major intrinsic protein: APD32394.1, APD32395.1, APD32396.1, glpO, glpK
Ribosomal protein S5 domain 2-type fold, subgroup, and Ribosomal protein: rpsE, rplQ, rpsI, rpsP, rpsF
Crp-type HTH domain, and Phosphoric diester hydrolase activity: APD32825.1, APD31408.1, APD31556.1, APD32077.1, APD32530.1
Glycerone kinase activity, and Alditol catabolic process: APD32166.1, APD32167.1, dhaL, APD32169.1, dhaK2
glycyl-tRNA aminoacylation, and Aldo/keto reductase, conserved site: APD32400.1, glyS, glyQ, APD32403.1, APD32404.1
Mixed, incl. D-ribose catabolic process, and rRNA methylation: rsmD, coaD, APD31419.1, APD31420.1, rbsK, rbsD, rbsA, rbsC, APD31425.1, APD32834.1, APD31426.1, rlmN, APD31428.1, APD31429.1, APD31430.1
D-ribose catabolic process, and Monosaccharide transmembrane transport: rbsK, rbsD, rbsA, rbsC, APD31425.1
Mixed, incl. Disulfide bond, and Nucleotidase activity: APD32834.1, APD31426.1, rlmN, APD31428.1, APD31429.1, APD31430.1
Mixed, incl. Amidase activity, and glutaminyl-tRNA synthase (glutamine-hydrolyzing) activity: APD31206.1, APD31935.1, APD31936.1, APD32457.1, APD32458.1, APD32459.1, APD32460.1, APD32461.1, APD32462.1, APD32463.1, gatB, gatA, gatC, APD32467.1, APD32468.1, APD32865.1, nusB, APD32500.1, APD32502.1, APD32503.1, APD32504.1, APD32506.1, APD32507.1
Mixed, incl. glutaminyl-tRNA synthase (glutamine-hydrolyzing) activity, and EamA domain: APD31206.1, APD32457.1, APD32458.1, APD32459.1, APD32460.1, APD32461.1, APD32462.1, APD32463.1, gatB, gatA, gatC, APD32467.1, APD32468.1, APD32865.1
glutaminyl-tRNA synthase (glutamine-hydrolyzing) activity, and EamA domain: APD31206.1, APD32462.1, APD32463.1, gatB, gatA, gatC
Mixed, incl. Peptidase M15B, and L-phosphoserine phosphatase activity: APD32457.1, APD32458.1, APD32459.1, APD32460.1, APD32461.1
Mixed, incl. NusB family, and MafB19-like deaminase: nusB, APD32500.1, APD32502.1, APD32503.1, APD32504.1, APD32506.1
Mixed, incl. Large ribosomal subunit rRNA binding, and Translation protein SH3-like domain superfamily: rplL, rpmA, rplU, rplS, rplK, rplI
Mostly uncharacterized, incl. Transcription activator MutR, C-terminal, and Major Facilitator Superfamily: APD31189.1, APD31190.1, APD31191.1, APD31192.1, APD31658.1, APD32196.1, APD32197.1, coaE, mutM, APD32200.1, APD32201.1, APD32202.1, BMF34_06890, APD32205.1, APD32206.1, APD32207.1, era, APD32209.1, ybeY, APD32211.1, APD32212.1, APD32213.1, APD32472.1
Mixed, incl. Transcription activator MutR, C-terminal, and Major Facilitator Superfamily: APD31189.1, APD31190.1, APD31191.1, APD31192.1, APD31658.1, APD32200.1, BMF34_06890, APD32205.1, APD32206.1, APD32207.1, era, APD32209.1, ybeY, APD32211.1, APD32212.1, APD32213.1, APD32472.1
Mixed, incl. Ribosome biogenesis, and NUDIX hydrolase: APD31658.1, BMF34_06890, APD32205.1, APD32207.1, era, APD32209.1, ybeY, APD32211.1, APD32212.1, APD32213.1
Mixed, incl. Uracil-DNA glycosylase-like, and Vitamin B6 metabolism: APD32209.1, ybeY, APD32211.1, APD32212.1, APD32213.1
Transcription activator MutR, C-terminal, and Major Facilitator Superfamily: APD31189.1, APD31190.1, APD32200.1, APD32206.1, APD32472.1
Mixed, incl. Protein phosphopantetheinylation, and Ribosomal protein S13-like, H2TH: APD32196.1, APD32197.1, coaE, mutM, APD32201.1, APD32202.1
Mixed, incl. Response to chemical, and Iron-sulfur cluster assembly: APD31213.1, BMF34_01600, galK, galT, galE, APD31229.1, APD31231.1, APD31232.1, APD31233.1, APD31235.1, APD31236.1, polC, APD31238.1, mprF, uppP, mecA, APD32828.1, sufC, sufD, APD31330.1, APD31331.1, sufB, APD31370.1, APD31566.1, APD31567.1, APD31568.1, APD31659.1, msrB, APD31661.1, APD31662.1, APD31663.1, APD31664.1, APD31665.1, APD31666.1, APD31667.1, cls, APD31787.1, APD31788.1, APD31789.1, APD31790.1, APD31831.1, BMF34_05510, APD31997.1, msrA, trxB, trxA, APD32679.1, APD32692.1, ahpC, APD32733.1
Mixed, incl. Iron-sulfur cluster assembly, and Galactose metabolic process: APD31213.1, BMF34_01600, galK, galT, galE, APD31231.1, APD31232.1, APD31233.1, APD31235.1, APD31236.1, polC, APD31238.1, mprF, uppP, mecA, APD32828.1, sufC, sufD, APD31330.1, APD31331.1, sufB, APD31370.1, APD31566.1, APD31567.1, APD31568.1, cls, APD31787.1, APD31788.1, APD31789.1, APD31790.1, APD31997.1, APD32692.1
Mixed, incl. Galactose metabolic process, and Glycerophospholipid metabolism: APD31213.1, BMF34_01600, galK, galT, galE, APD31231.1, APD31232.1, APD31233.1, APD31235.1, APD31236.1, polC, APD31238.1, mprF, APD31370.1, cls, APD31787.1, APD31788.1, APD31789.1, APD31790.1, APD32692.1
Mixed, incl. Galactose metabolic process, and PHP domain: BMF34_01600, galK, galT, galE, APD31231.1, APD31232.1, APD31233.1, APD31235.1, APD31236.1, polC, APD31238.1
Mixed, incl. Peptidase M50, and Prenyltransferase activity: APD31231.1, APD31232.1, APD31233.1, APD31235.1, APD31236.1
Mixed, incl. Antibiotic resistance, and Metalloexopeptidase activity: APD31213.1, mprF, APD31370.1, cls, APD32692.1
Mixed, incl. Iron-sulfur cluster assembly, and Antibiotic resistance: uppP, mecA, APD32828.1, sufC, sufD, APD31330.1, APD31331.1, sufB, APD31566.1, APD31567.1, APD31568.1, APD31997.1
